Ciliary landscape
Danio rerio pathway, WikiPathways WP4352
This pathway was inferred from Homo sapiens pathway WP4352.gpml (WP4352_r141104) with a 90.0% conversion rate.
Classified as: Meckel syndrome; polycystic kidney disease; ciliopathy; transport pathway; Usher syndrome; Bardet-Biedl syndrome

Ciliary landscape pathway - according to Boldt et al. 2016 - was constructed using the results of affinity proteomics for 217 proteins with known or suspected involvement in ciliary function, resulting in a landscape of 1319 proteins and 4905 interactions of which the most important are shown here (derived from Figure 1). Ciliary function is impaired in a wide spectrum of diseases (ciliopathies) including polycystic kidney disease, Usher syndrome, Bardet-Biedl syndrome, Meckel-Gruber syndrome, and Jeune syndrome.

How the pathway is wired:
- IFT-B1 (ift52:ift27:ift46:ift74:ift81:ift22:2xflr (ift70):ttc26 (ift56):HSPB11 complex) is linked to IFT-B1
- IFT-B1 is linked to IFT-B2
- IFT-B2 is linked to IFT-B2 (ift57:ift20:ift88:ift80:ift172:cluap1 (ift38):traf3ip1 (ift54) complex)
- IFT-B2 is linked to nudc
- IFT-B2 is linked to BBSome
- nudc is linked to IFT-B1
- BBSome is linked to BBSome (bbip1:lztfl1:bbs9:cluap1 (ift38):ttc8:bbs1:bbs2:bbs5:bbs4:bbs7 complex)
- BBSome is linked to IFT-B1
- BBSome is linked to Proteasome (vps4a:cops4:psmd13:ehd3:aar2:dock5:fuz:psmd8:apmap:smc4:agpat2:psmd7:afg3l2:rngtt:psmc6:psmd12:vapb:intu:psmc4 complex)
- Proteasome (vps4a:cops4:psmd13:ehd3:aar2:dock5:fuz:psmd8:apmap:smc4:agpat2:psmd7:afg3l2:rngtt:psmc6:psmd12:vapb:intu:psmc4 complex) is linked to ccdc40
- Proteasome (vps4a:cops4:psmd13:ehd3:aar2:dock5:fuz:psmd8:apmap:smc4:agpat2:psmd7:afg3l2:rngtt:psmc6:psmd12:vapb:intu:psmc4 complex) is linked to complex 3
- Proteasome (vps4a:cops4:psmd13:ehd3:aar2:dock5:fuz:psmd8:apmap:smc4:agpat2:psmd7:afg3l2:rngtt:psmc6:psmd12:vapb:intu:psmc4 complex) is linked to complex 28
- complex 3 is linked to ctnnb2
- complex 3 is linked to complex 15
- complex 3 is linked to dnpep
- ctnnb2 is linked to complex 15
- ctnnb2 is linked to yap1
- complex 15 is linked to complex 7
- complex 28 is linked to complex 3
- complex 28 is linked to dnpep
- complex 28 is linked to cdh23
- NME8 is linked to IFT-B2
- NME8 is linked to IFT-B1
- dgke is linked to IFT-B2
- dgke is linked to IFT-B1
- rhbdd2 is linked to IFT-B2
- rhbdd2 is linked to IFT-B1
- complex 12 is linked to IFT-B2
- complex 12 is linked to IFT-B1
- SSNA1 is linked to lca5
- SSNA1 is linked to IFT-B1
- lca5 is linked to IFT-B2
- lca5 is linked to IFT-B1
- dynll2b is linked to Dynein-1
- dynll2b is linked to dynll1
- dynll2b is linked to Dynein-2
- Dynein-1 is linked to Dynein-1 (tctex1d2 (dynlt2b):pafah1b1a:dynlrb2:dynlrb1:mapre2:wdr60 (dync2i1):dynlt1 (dynlt1b):wdr34 (dync2i2):dynlt3:tiprl complex)
- Dynein-1 is linked to Dynein-2
- Dynein-1 is linked to ush1c
- Dynein-2 is linked to Dynein-2 (tctex1d2 (dynlt2b):dynlt3:dync1h1:dynlt1 (dynlt1b):pafah1b1a:dync1i2a:dync1li1 complex)
- ush1c is linked to dcaf7
- dynll1 is linked to Dynein-1
- dynll1 is linked to Dynein-2
- dynll1 is linked to complex 19
- complex 19 is linked to NEF (whrna:viml:zyg11:glb1:neflb:NEFM:xpnpep3 complex)
- complex 19 is linked to complex 53
- NEF (whrna:viml:zyg11:glb1:neflb:NEFM:xpnpep3 complex) is linked to ctsa
- complex 53 is linked to IQ/CALM1 (2xmyl6:tbc1d4:cep290:iqgap2:CALM1:LRPPRC:iqcb1:iqgap3:iqgap1:COX6C:STOM:rac1a:eef2a.2 complex)
- IQ/CALM1 (2xmyl6:tbc1d4:cep290:iqgap2:CALM1:LRPPRC:iqcb1:iqgap3:iqgap1:COX6C:STOM:rac1a:eef2a.2 complex) is linked to exocyst-1 (exoc2:exoc3:exoc1:exoc6b:exoc6:exoc7:exoc5:exoc4:ralba complex)
- IQ/CALM1 (2xmyl6:tbc1d4:cep290:iqgap2:CALM1:LRPPRC:iqcb1:iqgap3:iqgap1:COX6C:STOM:rac1a:eef2a.2 complex) is linked to exocyst-2 (exoc8:exoc6b:exoc6:exoc7:exoc5:exoc2:exoc3:exoc1:exoc4 complex)
- exocyst-1 (exoc2:exoc3:exoc1:exoc6b:exoc6:exoc7:exoc5:exoc4:ralba complex) is linked to exocyst-2 (exoc8:exoc6b:exoc6:exoc7:exoc5:exoc2:exoc3:exoc1:exoc4 complex)
- rpgra is linked to msh2
- ndufa5 is linked to GID (GID4:armc8:ranbp9:rmnd5b:ranbp10:maea:mkln1:gid8b:LCN2:wdr26b:ypel5:efhc2:pgrmc2:ube2h:RMND5A:BX510654.2:ddx5:zmynd19:rab8a complex)
- GID (GID4:armc8:ranbp9:rmnd5b:ranbp10:maea:mkln1:gid8b:LCN2:wdr26b:ypel5:efhc2:pgrmc2:ube2h:RMND5A:BX510654.2:ddx5:zmynd19:rab8a complex) is linked to complex 49 (rab2a:rab14l:rab21:arl8ba complex)
- GID (GID4:armc8:ranbp9:rmnd5b:ranbp10:maea:mkln1:gid8b:LCN2:wdr26b:ypel5:efhc2:pgrmc2:ube2h:RMND5A:BX510654.2:ddx5:zmynd19:rab8a complex) is linked to exocyst-1 (exoc2:exoc3:exoc1:exoc6b:exoc6:exoc7:exoc5:exoc4:ralba complex)
- complex 29 (ndufa9a:ehbp1:gdi1 complex) is linked to complex 9
- ninl is linked to mks1
- cep170aa is linked to complex 3
- cep170aa is linked to HSF1/HSPA1L/ MAPRE2
- complex 47 (ctbp2a:pom121:crebbpa:erf:rb1 complex) is linked to dcaf7
- arhgdia is linked to IQ/CALM1 (2xmyl6:tbc1d4:cep290:iqgap2:CALM1:LRPPRC:iqcb1:iqgap3:iqgap1:COX6C:STOM:rac1a:eef2a.2 complex)
- TRAPP (rab3il1) is linked to complex 9
- TRAPP (rab3il1) is linked to cbsb
- cep97 is linked to IQ/CALM1 (2xmyl6:tbc1d4:cep290:iqgap2:CALM1:LRPPRC:iqcb1:iqgap3:iqgap1:COX6C:STOM:rac1a:eef2a.2 complex)
- complex 26 is linked to ANKS/NEK (ANKS6:anks3:nek7:nek8 complex)
- complex 26 is linked to dcaf7
- tmed1b is linked to exocyst-1 (exoc2:exoc3:exoc1:exoc6b:exoc6:exoc7:exoc5:exoc4:ralba complex)
- tmed1b is linked to exocyst-2 (exoc8:exoc6b:exoc6:exoc7:exoc5:exoc2:exoc3:exoc1:exoc4 complex)
- COP9 signalosome (cops4:COPS7B:cops2:cops5:COPS8:COPS6:cops3:COPS1:cops7a complex) is linked to HSF1/HSPA1L/ MAPRE2
- COP9 signalosome (cops4:COPS7B:cops2:cops5:COPS8:COPS6:cops3:COPS1:cops7a complex) is linked to cdh23
- COP9 signalosome (cops4:COPS7B:cops2:cops5:COPS8:COPS6:cops3:COPS1:cops7a complex) is linked to dcaf11
- rabep2 is linked to exocyst-1 (exoc2:exoc3:exoc1:exoc6b:exoc6:exoc7:exoc5:exoc4:ralba complex)
- rabep2 is linked to exocyst-2 (exoc8:exoc6b:exoc6:exoc7:exoc5:exoc2:exoc3:exoc1:exoc4 complex)
- aimp1b [golgi apparatus] is linked to complex 31 (cbsb:SNRPB2 complex)
- snap29 is linked to exocyst-1 (exoc2:exoc3:exoc1:exoc6b:exoc6:exoc7:exoc5:exoc4:ralba complex)
- snap29 is linked to exocyst-2 (exoc8:exoc6b:exoc6:exoc7:exoc5:exoc2:exoc3:exoc1:exoc4 complex)
- MCM (mcm2:mcm3:MCM9:mcm8:mcm5:mcm4:mcm10:mcm7:mcm6 complex) is linked to ush1c
- MCM (mcm2:mcm3:MCM9:mcm8:mcm5:mcm4:mcm10:mcm7:mcm6 complex) is linked to wee1
- complex FOX/RFX [nucleus] is linked to U4/U6-snRNP [nucleus]
- complex FOX/RFX [nucleus] is linked to complex 16 [nucleus]
- complex FOX/RFX [nucleus] is linked to complex 5 [nucleus]
- U4/U6-snRNP [nucleus] is linked to complex 5 [nucleus]
- U4/U6-snRNP [nucleus] is linked to lsm4 [nucleus]
- complex 5 [nucleus] is linked to complex 16 [nucleus]
- U5-snRNP [nucleus] is linked to cd2bp2 [nucleus]
- echs1 is linked to complex 31 (cbsb:SNRPB2 complex)
- complex 21 is linked to complex 31 (cbsb:SNRPB2 complex)
- HDAC2 [nucleus] is linked to complex 16 [nucleus]
- HDAC2 [nucleus] is linked to complex 5 [nucleus]
- hdac1 [nucleus] is linked to complex 5 [nucleus]

Also drawn, without a connecting line: IFT-A (IFT122:IFT43:ift140 complex); acsl3b; h3f3d (h3f3c); camk2a; spata7; apc; nup133; exosc9 [vesicle]; si:ch1073-272o11.3 (cdr2b); uqcc1

Members (205): rpgra, dcaf11, dynll1, spata7, h3f3c, cops4, ift122, hdac1, tfap2b, tfap2d, dcaf7, tfap2c, bbip1, snap29, gla, dynll2b, ift52, mfap1, vps4a, ndufa9a, rhbdd2, mcm2, mcm3, cnot10, lztfl1, tfap2e, mks1, yap1, rbm14a, dvl3a, cd2bp2, eipr1, cnot1, bbs9, apc, mcm9, cep170aa, cbsb, cops2, ube2d2l, nup88, cnot6l, ctbp2a, exoc8, ctsa, cep97, arfgap3, ift43, tfap2a, ift27, rab3il1, mcm8, tmed1b, snrpb2, lca5, pom121, mcm5, si:dkey-9i23.6, nup133, cops5, eftud2, mcm4, ift46, arhgdia, wee1, cops8, rab2a, uqcc1, ctnnb2, lsm4, ndufa5, ccdc40, cops6, mcm10, rab14l, mcm7, crebbpa, rab21, erf, ush1c, ninl, cnot9, ift74, camk2a, dnpep, nfkb1, ift81, ift57, cdr2b, msh2, ift20, cops3, ift140, ehbp1, cdh23, arl8ba, mcm6, ift38, acsl3b, nudc, dgke, aimp1b, rabep2, gdi1, ssna1, echs1, ttc8, exosc9, cops7a, wnk1a, rb1, ift88, ift80, ift172, ift22, ift70, ift56, hspb11, ift54, exoc6b, exoc6, exoc7, exoc5, exoc2, exoc3, exoc1, exoc4, ralba, bbs1, bbs2, bbs5, bbs4, bbs7, dynlt2b, pafah1b1a, dynlrb2, dynlrb1, mapre2, dync2i1, dynlt1b, dync2i2, dynlt3, tiprl, dync1h1, dync1i2a, dync1li1, whrna, viml, zyg11, glb1, neflb, xpnpep3, gid4, armc8, ranbp9, rmnd5b, ranbp10, maea, mkln1, gid8b, wdr26b, ypel5, efhc2, pgrmc2, ube2h, BX510654.2, ddx5, zmynd19, rab8a, anks6, anks3, nek7, nek8, myl6, tbc1d4, cep290, iqgap2, lrpprc, iqcb1, iqgap3, iqgap1, cox6c, stom, rac1a, eef2a.2, exosc2, exosc4, exosc7, psmd13, ehd3, aar2, dock5, fuz, psmd8, apmap, smc4, agpat2, psmd7, afg3l2, rngtt, psmc6, psmd12, vapb, intu, psmc4

Diagram labels: Cilium; MAK/ICK/KIAA0556; Axoneme; Dynactin; TUBG/NME; Transition zone; Cytosol; Basal body; ARL/NPHP/ UNC119; Exosome; Nucleus; complex 39
Notes on components:
- CLT: no idea what that should be
- COPS1: no annotation found yet
- apmap: no annotation found yet
- intu: no annotation found yet
References:
- Boldt K et al. (2016) An organelle-specific protein landscape identifies novel diseases and molecular mechanisms. Nat Commun. PMID 27173435